1,4-dihydroxy-2-naphthoate biosynthesis in Enhydrobacter aerosaccus

Class: Quinol/quinone metabolism. Proteins placed by automatic annotation (unreviewed entries).

Sub-pathway: 1,4-dihydroxy-2-naphthoate from chorismate
Step 6 of 7: 1,4-dihydroxy-2-naphthoyl-CoA synthase (EC 4.1.3.36). Genes: menB (SAMN02745126_00154, A0A1T4JM40), menB (SAMN02745126_05232, A0A1T4SW37)
  2-succinylbenzoyl-CoA + H(+) = 1,4-dihydroxy-2-naphthoyl-CoA + H2O [RHEA:26562]
